Complex: Predicted complex DHRSX-GDAP2-ZBED1
Organism: Homo sapiens
Complex Portal accession: CPX-10854

Components:
- ZBED1 (E3 SUMO-protein ligase ZBED1, UniProt O96006)
- DHRSX (Polyprenol dehydrogenase, UniProt Q8N5I4)
- GDAP2 (Ganglioside-induced differentiation-associated protein 2, UniProt Q9NXN4)

hu.MAP: huMAP3_14090.1
Evidence: machine learning method evidence used in automatic assertion (ECO:0008004)